# Polyketide sugar unit biosynthesis - Neisseria shayeganii
KEGG pathway nsg00523
Organism: Neisseria shayeganii (Prokaryotes > Bacteria > Betaproteobacteria > Neisseria)
Projected from a reference pathway through KEGG orthologs, so not all of it need apply to this organism.
Class: Metabolism > Metabolism of terpenoids and polyketides

## dTDP-L-Rha biosynthesis, Glc-1P => dTDP-L-Rha (module M00793, complete in this genome)
Step 1: D-Glucose 1-phosphate => dTDP-glucose. dTTP + D-Glucose 1-phosphate <=> Diphosphate + dTDP-glucose (R02328, EC 2.7.7.24). Catalysed by glucose-1-phosphate thymidylyltransferase: rfbA (H3L94_01070).
Step 2: dTDP-glucose => dTDP-4-oxo-6-deoxy-D-glucose. dTDP-glucose <=> dTDP-4-oxo-6-deoxy-D-glucose + H2O (R06513, EC 4.2.1.46). Catalysed by dTDP-glucose 4,6-dehydratase: rfbB (H3L94_01080).
Step 3: dTDP-4-oxo-6-deoxy-D-glucose <=> dTDP-4-dehydro-beta-L-rhamnose (R06514, EC 5.1.3.13). Catalysed by dTDP-4-dehydrorhamnose 3,5-epimerase: rfbC (H3L94_01065).
Step 4: dTDP-4-dehydro-beta-L-rhamnose => dTDP-L-rhamnose. dTDP-L-rhamnose + NADP+ <=> dTDP-4-dehydro-beta-L-rhamnose + NADPH + H+ (R02777, EC 1.1.1.133). Catalysed by dTDP-4-dehydrorhamnose reductase: rfbD (H3L94_06040).

## Modules complete in this genome
dTDP-L-Rha biosynthesis, Glc-1P => dTDP-L-Rha (M00793)
